L-methionine biosynthesis via salvage pathway in Allacma fusca

Class: Amino-acid biosynthesis. Proteins placed by automatic annotation (unreviewed entries).

Sub-pathway: L-methionine from S-methyl-5-thio-alpha-D-ribose 1-phosphate
Step 1 of 6: S-methyl-5-thioribose-1-phosphate isomerase (EC 5.3.1.23). Genes: AFUS01_LOCUS25445 (A0A8J2P3W9)
  5-(methylsulfanyl)-alpha-D-ribose 1-phosphate = 5-(methylsulfanyl)-D-ribulose 1-phosphate [RHEA:19989]
Step 3 of 6: acireductone synthase (EC 3.1.3.77). Genes: AFUS01_LOCUS45944 (A0A8J2MDI5)
  5-methylsulfanyl-2,3-dioxopentyl phosphate + H2O = 1,2-dihydroxy-5-(methylsulfanyl)pent-1-en-3-one + phosphate [RHEA:21700]
Step 5 of 6: acireductone dioxygenase (Ni(2+)-requiring) (EC 1.13.11.53); acireductone dioxygenase (Fe(2+)-requiring) (EC 1.13.11.54). Genes: AFUS01_LOCUS36496 (A0A8J2L762)
  1,2-dihydroxy-5-(methylsulfanyl)pent-1-en-3-one + O2 = 3-(methylsulfanyl)propanoate + CO + formate + 2 H(+) [RHEA:14161]
  1,2-dihydroxy-5-(methylsulfanyl)pent-1-en-3-one + O2 = 4-methylsulfanyl-2-oxobutanoate + formate + 2 H(+) [RHEA:24504]
Step 5 of 6: acireductone dioxygenase (Fe(2+)-requiring) (EC 1.13.11.54); acireductone dioxygenase (Ni(2+)-requiring) (EC 1.13.11.53). Genes: AFUS01_LOCUS47472 (A0A8J2MGJ1)
  1,2-dihydroxy-5-(methylsulfanyl)pent-1-en-3-one + O2 = 4-methylsulfanyl-2-oxobutanoate + formate + 2 H(+) [RHEA:24504]
  1,2-dihydroxy-5-(methylsulfanyl)pent-1-en-3-one + O2 = 3-(methylsulfanyl)propanoate + CO + formate + 2 H(+) [RHEA:14161]

Not placed at a step:
Other members. Genes: AFUS01_LOCUS2457 (A0A8J2J8B6)
